multiple mitochondrial dysfunctions syndrome 7
Mus musculus, Rat Genome Database disease ontology annotations

A multiple mitochondrial dysfunctions syndrome characterized by a clinical spectrum ranging from neonatal fatal glycine encephalopathy to an attenuated phenotype of developmental delay, behavioral problems, limited epilepsy, and variable movement problems that has material basis in homozygous or compound heterozygous mutation in the GCSH gene on chromosome 16q23.

Identifier: DOID:0070733
Synonyms: GCSH-related condition; MMDS7
Parent terms: is a autosomal recessive disease; is a multiple mitochondrial dysfunctions syndrome
Evidence codes: ISO sequence orthology

Genes annotated directly (1):
- Gcsh (glycine cleavage system protein H (aminomethyl carrier)): ISO from OMIM; ISO from ClinVar PMID:25741868
